Organism: Miscanthus sinensis
Source: MapMan bin assignment (PLAZA 5.0)

Condensin I/II complex (4):
Misin05G354100, Misin06G361500, Misin16G187400, Misin17G187500

Condensin I complex (4):
Misin05G162900, Misin06G155700, Misin18G111600, MisinT110300

Condensin II complex (11):
Misin02G144300, Misin03G279600, Misin04G302000, Misin12G176200, Misin14G117600, Misin15G140200, Misin17G027400, Misin17G027500, Misin17G027800, Misin18G241200, MisinT426700

MapMan bin: Cell cycle organisation > mitosis and meiosis > chromatin condensation
Identifier: 13.3.1
Parent bin: Cell cycle organisation > mitosis and meiosis
Child terms with annotated genes: Cell cycle organisation > mitosis and meiosis > chromatin condensation > condensin I/II complex (4); Cell cycle organisation > mitosis and meiosis > chromatin condensation > condensin I complex (4); Cell cycle organisation > mitosis and meiosis > chromatin condensation > condensin II complex (11)
